MapMan bin: Cellular respiration > oxidative phosphorylation > cytochrome c oxidase complex > accessory assembly components > component COX19
Species: Physcomitrium patens
Database: MapMan bin assignment (MapMan store resource 542)
Identifier: 2.4.5.3.7
Parent bin: Cellular respiration > oxidative phosphorylation > cytochrome c oxidase complex > accessory assembly components

Genes assigned to this bin (1):
- pp3c14_6840v3.1
